Malonyl-CoA biosynthesis in Eggerthia catenaformis OT 569 = DSM 20559

Class: Lipid metabolism. Proteins placed by automatic annotation (unreviewed entries).

Sub-pathway: malonyl-CoA from acetyl-CoA
Step 1 of 1: biotin carboxylase (EC 6.3.4.14). Genes: HMPREF9943_01140 (M2Q2W3)
  N(6)-biotinyl-L-lysyl-[protein] + hydrogencarbonate + ATP = N(6)-carboxybiotinyl-L-lysyl-[protein] + ADP + phosphate + H(+) [RHEA:13501]
Step 1 of 1: acetyl-CoA carboxytransferase (EC 2.1.3.15). Genes: accA (HMPREF9943_01138, M2PM06), accD (HMPREF9943_01139, M2Q0X5)
  N(6)-carboxybiotinyl-L-lysyl-[protein] + acetyl-CoA = N(6)-biotinyl-L-lysyl-[protein] + malonyl-CoA [RHEA:54728]
